Gut microbiome atlas model msp_0511, a genome-scale metabolic model of unclassified Muribaculaceae (metagenomic species pangenome msp_0511): subsystems with one or two reactions
The model file names no subsystems; reactions are grouped by the subsystem or pathway that their identifiers have in BiGG, VMH, KEGG or MetaCyc, so a group may be only a fragment of its pathway.

(aminomethyl)phosphonate degradation
- H2O + PPi → 2 Phosphate + 2 H+ in the cytosol. Pyrophosphate phosphohydrolase (EC 3.6.1.1), no gene assigned.

pyruvate fermentation to acetate and lactate I
- NAD + CoA + Pyruvate → NADH + CO2 + Acetyl-CoA in the cytosol. pyruvate:NAD+ 2-oxidoreductase (CoA-acetylating) (EC 1.2.4.1, 1.8.1.4, 2.3.1.12, 1.2.1.51), no gene assigned.

Taurine and hypotaurine metabolism
- Phosphate + Acetyl-CoA + H+ ⇌ CoA + Acetylphosphate in the cytosol. Acetyl-CoA:orthophosphate acetyltransferase (EC 2.3.1.8), no gene assigned.
- ADP + Acetylphosphate → ATP + Acetate + H+ in the cytosol. ATP:acetate phosphotransferase (EC 2.7.2.1, 2.7.2.15), no gene assigned.

superoxide radicals degradation
- 2 O2- → O2 + H2O2 in the cytosol. Superoxide:superoxide oxidoreductase (EC 1.15.1.1), no gene assigned.

glucose and glucose-1-phosphate degradation
- H2O + Glucose-1-phosphate → Phosphate + D-Glucose + H+ in the cytosol. D-Glucose-1-phosphate phosphohydrolase (EC 3.1.3.10), no gene assigned.

D-Alanine metabolism
- L-Alanine ⇌ D-Alanine in the cytosol. L-Alanine racemase (EC 5.1.1.1), no gene assigned.
- ATP + 2 D-Alanine → ADP + Phosphate + H+ + Ala-Ala in the cytosol. D-AlanineD-Alanine ligase (ADP-forming) (EC 6.3.2.4), no gene assigned.

superpathway of chorismate metabolism
- H2O + GTP → Formate + H+ + 7,8-Dihydroneopterin 3'-triphosphate in the cytosol. GTP 7,8-8,9-dihydrolase (EC 3.5.4.16), no gene assigned.

S-methyl-5-thio-alpha-D-ribose 1-phosphate degradation II
- MTTL + O-Acetyl-L-homoserine → Acetate + L-Methionine + H+ in the cytosol. O-Acetyl-L-homoserine acetate-lyase (adding methanethiol) (EC 2.5.1.49, 4.2.99.10), no gene assigned.

sorbitol biosynthesis II
- D-Glucose + D-Fructose → Gluconolactone + Sorbitol in the cytosol. D-Glucose:D-fructose oxidoreductase (EC 1.1.99.28), no gene assigned.

beta-alanine biosynthesis II
- ATP + CoA + H+ + Propionate → PPi + AMP + Propionyl-CoA in the cytosol. Propanoate:CoA ligase (AMP-forming) (EC 6.2.1.17, 6.2.1.1), no gene assigned.

Carbon fixation in photosynthetic organisms
- D-fructose-6-phosphate + Glyceraldehyde3-phosphate ⇌ D-Xylulose5-phosphate + D-Erythrose4-phosphate in the cytosol. D-Fructose 6-phosphate:D-glyceraldehyde-3-phosphate glycolaldehyde (EC 2.2.1.1), no gene assigned.
- Sedoheptulose 1,7-bisphosphate ⇌ Glycerone-phosphate + D-Erythrose4-phosphate in the cytosol. Sedoheptulose 1,7-bisphosphate D-glyceraldehyde-3-phosphate-lyase (EC 4.1.2.13), no gene assigned.

Tyrosine metabolism
- H2O + 3-Fumarylpyruvate → Pyruvate + H+ + Fumarate in the cytosol. 3-Fumarylpyruvate acylhydrolase (EC 3.7.1.5), no gene assigned.
- ATP + CoA + H+ + 4-Hydroxyphenylacetate → PPi + AMP + 4-Hydroxyphenylacetyl-CoA in the cytosol. 4-Hydroxyphenylacetate:CoA ligase (AMP-forming) (EC 6.2.1.30, 6.2.1.-), no gene assigned.

Synthesis and degradation of ketone bodies
- HMG-CoA ⇌ Acetyl-CoA + Acetoacetate in the cytosol. (S)-3-Hydroxy-3-methylglutaryl-CoA acetoacetate-lyase (EC 4.1.3.4), no gene assigned.

superpathway of (Kdo)2-lipid A biosynthesis
- D-Arabinose5-phosphate ⇌ D-Ribulose5-phosphate in the cytosol. D-Arabinose-5-phosphate ketol-isomerase (EC 5.3.1.13), no gene assigned.

succinoglycan biosynthesis
- UDP-galactose + Undecaprenylphosphate ⇌ UMP + alpha-D-Galactosyl-diphosphoundecaprenol in the cytosol. UDP galactose:undecaprenyl-phosphate galactose phosphotransferase (EC 2.7.8.6), no gene assigned.

sedoheptulose bisphosphate bypass
- ATP + Sedoheptulose7-phosphate → ADP + Sedoheptulose 1,7-bisphosphate in the cytosol. ATP:Sedoheptulose 7-phosphate 1-phosphotransferase (EC 2.7.1.11), no gene assigned.

L-lysine biosynthesis I
- Pyruvate + L-Aspartate4-semialdehyde → 2 H2O + H+ + Dihydrodipicolinate in the cytosol. L-Aspartate-4-semialdehyde hydro-lyase (adding pyruvate and (EC 4.2.1.52), no gene assigned.

Ascorbate and aldarate metabolism
- 2 H2O + NAD + Glucurone → NADH + 3 H+ + D-Glucarate in the cytosol. D-Glucuronolactone:NAD+ oxidoreductase (EC 1.2.1.3), no gene assigned.
- H2O + L-Galactose 1-phosphate → Phosphate + H+ + L-Galactose in the cytosol. rxn07489 (EC 3.1.3.-), no gene assigned.

Penicillin and cephalosporin biosynthesis
- H2O + Cephalosporin C → Acetate + H+ + Deacetylcephalosporin C in the cytosol. Cephalosporin-C acetylhdrolase (EC 3.1.1.41), no gene assigned.
- H2O + Penam → H+ + Penicilloic acid in the cytosol. Penicillin hydrolase (EC 3.5.2.6), no gene assigned.

Lysine degradation
- H2O + NAD + 4-Trimethylammoniobutanal → NADH + 2 H+ + gamma-butyrobetaine in the cytosol. 4-Trimethylammoniobutanal:NAD+ 1-oxidoreductase (EC 1.2.1.3, 1.2.1.47), no gene assigned.
- Glycine + 4-Trimethylammoniobutanal ⇌ 3-Hydroxy-N6,N6,N6-trimethyl-L-lysine in the cytosol. 5,10-Methylenetetrahydrofolate:glycine hydroxymethyltransferase (EC 2.1.2.1, 4.1.2.-), no gene assigned.

superpathway of seleno-compound metabolism
- O-Acetyl-L-serine + Selenide ⇌ Acetate + H+ + Selenocysteine in the cytosol. O3-Acetyl-L-serine acetate-lyase (adding hydrogen sulfide) (EC 2.5.1.47), no gene assigned.

D-Arginine and D-ornithine metabolism
- H2O + NADP + 2,4-Diaminopentanoate ⇌ NADPH + NH3 + H+ + 2-Amino-4-oxopentanoate in the cytosol. D-threo-2,4-diaminopentanoate:NADP+ oxidoreductase(phosphorylating) (EC 1.2.1.12, 1.4.1.12), no gene assigned.

lactose degradation II
- H2O + 3-Ketolactose → beta-D-Glucose + 3-Keto-beta-D-galactose in the cytosol. 3-Ketolactose galactohydrolase (EC 3.2.1.23), no gene assigned.

Phenylpropanoid biosynthesis
- H2O + beta-D-Glucosyl-2-coumarinate → D-Glucose + 2-Coumarinate in the cytosol. beta-D-Glucosyl-2-coumarinate glucohydrolase (EC 3.2.1.21), no gene assigned.
- S-Adenosyl-L-methionine + 5-Hydroxyferuloyl-CoA ⇌ S-Adenosyl-homocysteine + H+ + Sinapoyl-CoA in the cytosol. S-adenosyl-L-methionine:caffeoyl-CoA 3-O-methyltransferase (EC 2.1.1.104), no gene assigned.

Butirosin and neomycin biosynthesis
- NADPH + FMN + H+ → NADP + FMNH2 in the cytosol. FMNH2:NADP+ oxidoreductase (EC 1.5.1.29), no gene assigned.

Polyketide sugar unit biosynthesis
- 2-Oxoglutarate + dTDP-3-amino-3,6-dideoxy-D-glucose → L-Glutamate + dTDP-3-oxo-6-deoxy-D-glucose in the cytosol. rxn04285 (EC 2.6.1.89), no gene assigned.
- 2-Oxoglutarate + dTDP-3-amino-3,4,6-trideoxy-D-glucose → L-Glutamate + dTDP-3-oxo-4,6-dideoxy-D-glucose in the cytosol. rxn04288 (EC 2.6.1.-), no gene assigned.

Biosynthesis of ansamycins
- ribose-5-phosphate + Aminofructose 6-phosphate → Sedoheptulose7-phosphate + Iminoerythrose 4-phosphate in the cytosol. sedoheptulose-7-phosphate:D-glyceraldehyde-3-phosphate (EC 2.2.1.1), no gene assigned.

Metabolism of xenobiotics by cytochrome P450
- NADP + 1,2-Dihydronaphthalene-1,2-diol → NADPH + H+ + 1,2-Naphthalenediol in the cytosol. 1,2-Dihydronaphthalene-1,2-diol dehydrogenase (EC 1.3.1.20), no gene assigned.

colanic acid building blocks biosynthesis
- GDP-4-dehydro-D-rhamnose ⇌ GDP-4-keto-6-L-deoxygalactose in the cytosol. rxn04865 (EC 1.1.1.271), no gene assigned.

kojibiose degradation
- Phosphate + H+ + 2-alpha-D-Glucosyl-D-glucose ⇌ D-Glucose + beta-D-Glucose 1-phosphate in the cytosol. 2-alpha-D-glucosyl-D-glucose:phosphate beta-D-glucosyltransferase (EC 2.4.1.230), no gene assigned.

Valine, leucine and isoleucine biosynthesis
- H2O + Pyruvate + Acetyl-CoA → CoA + H+ + D-Citramalate in the cytosol. rxn05109 (EC 2.3.3.-, 2.3.1.182), no gene assigned.
- Pyruvate + H+ + 2-Oxobutyrate → CO2 + 2-Aceto-2-hydroxybutanoate in the cytosol. 2-aceto-2-hydroxybutanoate synthase (EC 4.1.3.18), no gene assigned.

long-chain fatty acid activation
- ATP + CoA + H+ + Myristic acid → PPi + AMP + Myristoyl-CoA in the cytosol. fatty-acid--CoA ligase (tetradecanoate) (EC 6.2.1.3), no gene assigned.

N-Glycan biosynthesis
- GDP-mannose + Dolichyl phosphate ⇌ GDP + Dolichyl phosphate D-mannose in the cytosol. GDPmannose:dolichyl-phosphate O-beta-D-mannosyltransferase (EC 2.4.1.83), no gene assigned.

S-adenosyl-L-methionine cycle I
- S-Ribosylhomocysteine → Homocysteine + 4-5-dihydroxy-2-3-pentanedione in the cytosol. S-(5-deoxy-D-ribos-5-yl)-L-homocysteine homocysteine-lyase (EC 4.4.1.21), no gene assigned.

Glycosphingolipid biosynthesis - ganglio series
- H2O + GM2 → N-Acetyl-D-chondrosamine + GM3 in the cytosol. N-Acetyl-D-galactosaminyl-(N-acetylneuraminyl)-D-galactosyl-D- (EC 3.2.1.52), no gene assigned.

hypusine biosynthesis
- NADH + 2 H+ + Dehydrospermidine → NAD + Spermidine in the cytosol. rxn07308 (EC 2.5.1.46), no gene assigned.

Steroid biosynthesis
- NADP + 4alpha-Methylzymosterol-4-carboxylate ⇌ NADPH + CO2 + 3-Keto-4-methylzymosterol in the cytosol. rxn07325 (EC 1.1.1.170), no gene assigned.

UREA CYCLE
- 2 ATP + NH3 + H2CO3 → 2 ADP + Phosphate + H+ + Carbamoylphosphate in the cytosol. rxn07456 (EC 6.3.5.5), no gene assigned.

vancomycin resistance I
- H2O + Ala-Ala ⇌ 2 D-Alanine in the cytosol. D-Ala-D-Ala dipeptidase (EC 3.4.13.22, 3.4.17.14), no gene assigned.

Biosynthesis of unsaturated fatty acids
- NADPH + H+ + 3-Oxostearoyl-CoA → NADP + 3-Hydroxystearoyl-CoA in the cytosol. rxn07573 (EC 1.1.1.-), no gene assigned.

Styrene degradation
- NH3 + PACT → 2 H2O + H+ + Benzyl cyanide in the cytosol. phenylacetonitrile aminohydrolase (EC 3.5.5.1), no gene assigned.

enterobacterial common antigen biosynthesis
- UDP-N-acetylglucosamine + Undecaprenylphosphate ⇌ UMP + Undecaprenyl diphospho N-acetyl-glucosamine in the cytosol. UDP-N-acetylglucosamine:undecaprenylphosphate N-acetylglucosamine -1-phosphate transferase (EC 2.7.8.33), no gene assigned.

superpathway of cytosolic glycolysis (plants), pyruvate dehydrogenase and TCA cycle
- NAD + CoA + 2-Oxoglutarate → NADH + CO2 + Succinyl-CoA in the cytosol. 2-Oxogluterate dehydrogenase (EC 1.2.4.2, 1.8.1.4, 2.3.1.61), no gene assigned.

superpathway of fatty acid biosynthesis II (plant)
- NADH + H+ + (2E)-Hexadecenoyl-[acp] → NAD + Palmitoyl-ACP in the cytosol. enoyl-[acyl-carrier-protein] reductase (NADH) (n-C16:0) (EC 1.3.1.9), no gene assigned.
- H2O + Palmitoyl-ACP → H+ + Palmitate + ACP in the cytosol. fatty-acyl-ACP hydrolase (EC 3.1.2.14), no gene assigned.

superpathway of methylglyoxal degradation
- D-Lactate + Ubiquinone-8 → Pyruvate + Ubiquinol-8 in the cytosol. D-lactate dehydrogenase (EC 1.1.2.4), no gene assigned.

Selenocompound metabolism
- 2 H+ + Selenophosphate + L-Seryl-tRNA(Sec) ⇌ Phosphate + L-Selenocysteinyl-tRNA(Sec) in the cytosol. selenocysteine synthase (EC 2.9.1.1), no gene assigned.
- 3 NADPH + 3 H+ + Selenite → 3 H2O + 3 NADP + Selenide in the cytosol. Hydrogen selenide:NADP+ oxidoreductase (EC 1.8.1.-), no gene assigned.

spermine and spermidine degradation I
- Acetyl-CoA + Spermidine → CoA + H+ + N1-Acetylspermidine in the cytosol. Spermidine acetyltransferase (EC 2.3.1.57), no gene assigned.

superpathway of phospholipid biosynthesis I (bacteria)
- Glycerol-3-phosphate + strcoa → CoA + 1-octadecanoyl-sn-glycerol 3-phosphate in the cytosol. stearoyl-glycerol-3-phosphate O-acyltransferase (EC 2.3.1.15), no gene assigned.

Flavone and flavonol biosynthesis
- H2O + Luteolin 7-O-[beta-D-glucuronosyl-(1->2)-beta-D-glucuronide]-4'-O-beta-D- glucuronide → Glucuronate + Luteolin 7-O-beta-D-diglucuronide in the cytosol. beta-D-glucuronoside glucuronosohydrolase (EC 3.2.1.31), no gene assigned.

1,5-anhydrofructose degradation
- NADPH + H+ + 1,5-Anhydro-D-fructose → NADP + 1,5-Anhydro-D-mannitol in the cytosol. 1,5-anhydro-D-mannitol:NADP+ oxidoreductase (EC 1.1.1.292), no gene assigned.

Retinol metabolism
- NADPH + H+ + Retinal → NADP + Retinol in the cytosol. retinol: NADP+ oxidoreductase (EC 1.1.1.-, 1.1.1.300), no gene assigned.
- NADP + 9-cis-Retinol ⇌ NADPH + H+ + 9-cis-Retinal in the cytosol. rxn11894 (EC 1.1.1.-), no gene assigned.

sulfide oxidation III (persulfide dioxygenase)
- H2O + O2 + S-Sulfanylglutathione → GSH + Sulfite in the cytosol. S-sulfanylglutathione:oxygen oxidoreductase (EC 1.13.11.18), no gene assigned.

ketogluconate metabolism
- NADP + L-Sorbosonate ⇌ NADPH + H+ + 2,5-diketo-D-gluconate in the cytosol. 2-dehydro-L-idonate:NADP+ 5-oxidoreductase (EC 1.1.1.274), no gene assigned.

ATP biosynthesis
- ADP [cytosol] + Phosphate [cytosol] + 4 H+ [extracellularC] → H2O [cytosol] + ATP [cytosol] + 3 H+ [cytosol]. ATP synthase (four protons for one ATP) (periplasm) (EC 3.6.3.14, 7.1.2.2), no gene assigned.

L-leucine degradation I
- ADP + Phosphate + Isovaleryl-CoA → ATP + CoA + Isovaleric acid in the cytosol. 4-Methyl-2-oxopentanoate:NAD+ oxidoreductase (EC 1.2.1.25), no gene assigned.